Gluconeogenesis in Amycolatopsis orientalis

Class: Carbohydrate biosynthesis. Proteins placed by automatic annotation (unreviewed entries).

Member: phosphoenolpyruvate carboxykinase (GTP) (EC 4.1.1.32). Genes: pckG (SD37_00630, A0A193BQ30)
  oxaloacetate + GTP = phosphoenolpyruvate + GDP + CO2 [RHEA:10388]
Member: fructose-bisphosphatase (EC 3.1.3.11). Genes: SD37_06290 (A0A193BSZ3)
  beta-D-fructose 1,6-bisphosphate + H2O = beta-D-fructose 6-phosphate + phosphate [RHEA:11064]
Member: triose-phosphate isomerase (EC 5.3.1.1). Genes: tpiA (SD37_14970, A0A193BXD5)
  D-glyceraldehyde 3-phosphate = dihydroxyacetone phosphate [RHEA:18585]
